Organism: Planoprotostelium fungivorum. Proteins placed by automatic annotation (unreviewed entries).

Sub-pathway: N-acetyl-alpha-D-glucosamine 1-phosphate from alpha-D-glucosamine 6-phosphate (route I)
Step 1 of 2: glucosamine-phosphate N-acetyltransferase (EC 2.3.1.4). Genes: PROFUN_06008 (A0A2P6NPE1)
  D-glucosamine 6-phosphate + acetyl-CoA = N-acetyl-D-glucosamine 6-phosphate + CoA + H(+) [RHEA:10292]

Not placed at a step:
Other members. Genes: PROFUN_11164 (A0A2P6NAP0)

Pathway: UDP-N-acetyl-alpha-D-glucosamine biosynthesis (nucleotide-sugar biosynthesis) in Planoprotostelium fungivorum.
